Organism: Rubinisphaera brasiliensis DSM 5305. Proteins placed by automatic annotation (unreviewed entries).

Sub-pathway: pyridoxine 5'-phosphate from D-erythrose 4-phosphate
Step 3 of 5: phosphoserine transaminase (EC 2.6.1.52). Genes: serC (Plabr_0485, F0SSA1)
  4-(phosphooxy)-L-threonine + 2-oxoglutarate = (R)-3-hydroxy-2-oxo-4-phosphooxybutanoate + L-glutamate [RHEA:16573]
  O-phospho-L-serine + 2-oxoglutarate = 3-phosphooxypyruvate + L-glutamate [RHEA:14329]
Step 5 of 5: pyridoxine 5'-phosphate synthase (EC 2.6.99.2). Genes: pdxJ (Plabr_0023, F0SLH2)
  3-amino-2-oxopropyl phosphate + 1-deoxy-D-xylulose 5-phosphate = pyridoxine 5'-phosphate + phosphate + 2 H2O + H(+) [RHEA:15265]

Pathway: pyridoxine 5'-phosphate biosynthesis (cofactor biosynthesis) in Rubinisphaera brasiliensis DSM 5305.
